Nitrate reduction (assimilation) in Mycolicibacterium gilvum Spyr1

Class: Nitrogen metabolism. Proteins placed by automatic annotation (unreviewed entries).

Member: assimilatory sulfite reductase (ferredoxin) (EC 1.8.7.1). Genes: Mspyr1_23460 (E6TH51), Mspyr1_03690 (E6TLR0)
  hydrogen sulfide + 6 oxidized [2Fe-2S]-[ferredoxin] + 3 H2O = sulfite + 6 reduced [2Fe-2S]-[ferredoxin] + 7 H(+) [RHEA:23132]
